A KEGG organism pathway
Organism: Flavobacterium acetivorans (Prokaryotes > Bacteria > Bacteroidota > Flavobacterium)
Projected from a reference pathway through KEGG orthologs, so not all of it need apply to this organism.
Only part of this genome's gene assignments is listed here.

[Reaction sequence 1 (genes listed for only part of it)]
1. D-Glucose 1-phosphate => dTDP-glucose. Reaction R02328.
2. dTDP-glucose => dTDP-4-oxo-6-deoxy-D-glucose. Reaction R06513.
3. dTDP-4-oxo-6-deoxy-D-glucose <=> dTDP-4-dehydro-beta-L-rhamnose (R06514, EC 5.1.3.13). Catalysed by dTDP-4-dehydrorhamnose 3,5-epimerase: rfbC (LNP19_01555).
4. dTDP-4-dehydro-beta-L-rhamnose => dTDP-L-rhamnose. dTDP-L-rhamnose + NADP+ <=> dTDP-4-dehydro-beta-L-rhamnose + NADPH + H+ (R02777, EC 1.1.1.133). Catalysed by dTDP-4-dehydrorhamnose reductase: rfbD (LNP19_01545).

This pathway is Polyketide sugar unit biosynthesis - Flavobacterium acetivorans.
KEGG pathway fav00523
Class: Metabolism > Metabolism of terpenoids and polyketides

[Modules complete in this genome]
* dTDP-L-Rha biosynthesis, Glc-1P => dTDP-L-Rha (M00793)
